Protein export - Neobacillus cucumis
KEGG pathway ncm03060
Organism: Neobacillus cucumis (Prokaryotes > Bacteria > Bacilli > Neobacillus)
The steps and any description are KEGG's general ones. This genome's genes are matched to them by orthology.
Only part of this genome's gene assignments is listed here.
Class: Genetic Information Processing > Folding, sorting and degradation

Genes
* ffs (QNK12_00115): signal recognition particle 4.5S RNA [K01983]
* secA (QNK12_26825): preprotein translocase subunit SecA [K03070; EC 7.4.2.8]
* secE (QNK12_00595): preprotein translocase subunit SecE [K03073]
* secG (QNK12_26555): preprotein translocase subunit SecG [K03075]
* secY (QNK12_00770): preprotein translocase subunit SecY [K03076]
* lepB (QNK12_06600): signal peptidase I [K03100; EC 3.4.21.89]
* lepB (QNK12_09000): signal peptidase I [K03100; EC 3.4.21.89]
* lspA (QNK12_08740): signal peptidase II [K03101; EC 3.4.23.36]
* ffh (QNK12_08965): signal recognition particle protein [K03106; EC 3.6.5.4]
* ftsY (QNK12_08955): fused signal recognition particle receptor [K03110]
* tatC (QNK12_09500): sec-independent protein translocase protein TatC [K03118]
* tatC (QNK12_21430): sec-independent protein translocase protein TatC [K03118]
* yajC (QNK12_23705): preprotein translocase subunit YajC [K03210]
* yidC (QNK12_20990): YidC/Oxa1 family membrane protein insertase [K03217]
* spoIIIJ (QNK12_31155): YidC/Oxa1 family membrane protein insertase [K03217]
* secDF (QNK12_23675): SecD/SecF fusion protein [K12257]
